Mycobacterium avium subsp. paratuberculosis NM10

Carbohydrate-active enzymes of this genome, by CAZy family (locus or protein name [GenBank protein]).
Taxonomy ID: 1770
Lineage: cellular organisms; Bacteria; Bacillati; Actinomycetota; Actinomycetes; Mycobacteriales; Mycobacteriaceae; Mycobacterium; Mycobacterium avium complex (MAC); Mycobacterium avium
Glycoside Hydrolases (GH) in 40 proteins; GlycosylTransferases (GT) in 51 proteins; Carbohydrate Esterases (CE) in 17 proteins; Carbohydrate-Binding Modules (CBM) in 5 proteins

GH3
  ACH517_00710 [XJS35947.1]
  ACH517_00390 [XJS35890.1]
GH5
  ACH517_18270 [XJS35035.1]
  ACH517_09455 [XJS37463.1]
GH6
  ACH517_18300 [XJS35040.1]
GH13
  ACH517_01200 (TreS) [XJS36029.1]
  ACH517_11455 [XJS33856.1]
  ACH517_13110 (TreY) [XJS34145.1]
  ACH517_07040 [XJS37063.1]
GH15
  ACH517_12510 [XJS34047.1]
  ACH517_08165 [XJS37860.1]
GH16
  ACH517_11065 [XJS37735.1]
  ACH517_19980 [XJS35333.1]
GH38
  ACH517_21675 [XJS35620.1]
GH57
  ACH517_03670 [XJS36464.1]
GH65
  ACH517_01385 [XJS36061.1]
GH76
  ACH517_20295 [XJS35385.1]
GH77
  ACH517_11895 (MalQ) [XJS33938.1]
GH92
  ACH517_21430 [XJS35584.1]
GH172
  ACH517_17975 [XJS38007.1]
GH176
  ACH517_15385 [XJS34531.1]
GH178
  ACH517_11045 [XJS37732.1]
GH183
  ACH517_18275 [XJS35036.1]
  ACH517_18140 [XJS35014.1]
  ACH517_15335 [XJS34523.1]
GHnc
  ACH517_11030 [XJS37729.1]
  ACH517_06405 [XJS36955.1]
  ACH517_14660 [XJS34409.1]
  ACH517_22695 [XJS38082.1]
  ACH517_15540 [XJS34555.1]
  ACH517_11355 (RpfC) (fragment) [XJS37913.1]
  ACH517_16695 [XJS34758.1]
  ACH517_07535 [XJS37152.1]
  ACH517_14580 [XJS37957.1]
  ACH517_07875 [XJS37203.1]
  ACH517_03955 (fragment) [XJS36514.1]
GT1
  ACH517_14735 (fragment) [XJS34422.1]
  ACH517_04790 [XJS36664.1]
  ACH517_19750 [XJS35293.1]
  ACH517_04690 [XJS36644.1]
  ACH517_03115 [XJS36363.1]
  ACH517_14740 (fragment) [XJS34423.1]
  ACH517_10995 [XJS37723.1]
GT2
  ACH517_02680 [XJS36290.1]
  ACH517_01980 (fragment) [XJS37778.1]
  ACH517_18525 [XJS35075.1]
  ACH517_13315 (fragment) [XJS34182.1]
  ACH517_17470 [XJS34902.1]
  ACH517_21855 (MftF) [XJS35654.1]
  ACH517_21200 [XJS35545.1]
  ACH517_18670 [XJS35102.1]
  ACH517_02665 [XJS36287.1]
  ACH517_13295 [XJS34178.1]
GT4
  ACH517_06340 (GlgA) [XJS36944.1]
  ACH517_14725 [XJS34421.1]
  ACH517_03665 [XJS36463.1]
  ACH517_02770 [XJS36308.1]
  ACH517_00510 [XJS35913.1]
  ACH517_09690 (PimB) [XJS37507.1]
  ACH517_11035 [XJS37730.1]
  ACH517_02685 [XJS36291.1]
  ACH517_14765 [XJS34428.1]
  ACH517_21295 [XJS35564.1]
  ACH517_09070 [XJS37395.1]
  ACH517_05590 [XJS36804.1]
  ACH517_20895 (MshA) [XJS35494.1]
GT9
  ACH517_02640 [XJS36283.1]
GT20
  ACH517_16770 [XJS34772.1]
GT28
  ACH517_09835 (MurG) [XJS37531.1]
GT35
  ACH517_07045 (GlgP) [XJS37064.1]
GT39
  ACH517_14820 [XJS37962.1]
GT51
  ACH517_17685 (Pona2) [XJS34938.1]
  ACH517_19430 [XJS35236.1]
GT53
  ACH517_18585 [XJS35086.1]
  ACH517_18590 (EmbB) [XJS35087.1]
  ACH517_18565 [XJS35082.1]
GT81
  ACH517_06315 [XJS36940.1]
GT83
  ACH517_12745 [XJS34083.1]
  ACH517_19985 [XJS35334.1]
GT85
  ACH517_18560 [XJS35081.1]
GT87
  ACH517_09725 [XJS37513.1]
  ACH517_06040 [XJS36888.1]
GT89
  ACH517_18655 (AftB) [XJS35099.1]
GT119
  ACH517_09830 (FtsW) [XJS37530.1]
  ACH517_19675 [XJS35279.1]
GTnc
  ACH517_02690 [XJS36292.1]
  ACH517_14730 [XJS37960.1]
CE1
  ACH517_11345 (Ag85B) [XJS33838.1]
  ACH517_18650 (Ag85A) [XJS35098.1]
  ACH517_01185 (Ag85C) [XJS36026.1]
  ACH517_18645 [XJS38019.1]
CE4
  ACH517_05670 [XJS36819.1]
CE5
  ACH517_11055 [XJS37734.1]
  ACH517_10965 [XJS37718.1]
  ACH517_22260 [XJS35726.1]
  ACH517_22255 [XJS38075.1]
  ACH517_18005 [XJS34993.1]
  ACH517_01365 [XJS36059.1]
  ACH517_09195 [XJS37418.1]
  ACH517_07690 [XJS37177.1]
  ACH517_12015 [XJS33959.1]
  ACH517_01720 [XJS37776.1]
CE14
  ACH517_14345 (McA) [XJS34359.1]
  ACH517_06095 (MshB) [XJS36898.1]
CBM2
  ACH517_10820 [XJS37693.1]
CBM48+GH13
  ACH517_13115 (TreZ) [XJS34146.1]
  ACH517_13105 (GlgX) [XJS34144.1]
  ACH517_07035 (GlgB) [XJS37062.1]
  ACH517_02595 (GlgX) [XJS36276.1]